Ribosome - Alteromonas sp. Mac2
KEGG pathway alz03010
Organism: Alteromonas sp. Mac2 (Prokaryotes > Bacteria > other Gammaproteobacteria > Alteromonas)
Derived from the reference map by orthology, which does not show that the pathway is active here.
Class: Genetic Information Processing > Translation

[Genes]
* rpsA (AV940_05620): 30S ribosomal protein S1 [K02945]
* AV940_04885: 30S ribosomal protein S2 [K02967]
* AV940_01825: 30S ribosomal protein S3 [K02982]
* AV940_17255: 30S ribosomal protein S4 [K02986]
* AV940_17285: 30S ribosomal protein S5 [K02988]
* AV940_18200: 30S ribosomal protein S6 [K02990]
* AV940_17810: 30S ribosomal protein S7 [K02992]
* AV940_17300: 30S ribosomal protein S8 [K02994]
* AV940_03900: 30S ribosomal protein S9 [K02996]
* rpsJ (AV940_01790): 30S ribosomal protein S10 [K02946]
* AV940_17260: 30S ribosomal protein S11 [K02948]
* AV940_17815: 30S ribosomal protein S12 [K02950]
* AV940_17265: 30S ribosomal protein S13 [K02952]
* rpsN (AV940_17305): 30S ribosomal protein S14 [K02954]
* AV940_10935: 30S ribosomal protein S15 [K02956]
* rpsP (AV940_08740): 30S ribosomal protein S16 [K02959]
* AV940_01840: 30S ribosomal protein S17 [K02961]
* rpsR (AV940_18195): 30S ribosomal protein S18 [K02963]
* AV940_01815: 30S ribosomal protein S19 [K02965]
* AV940_13080: 30S ribosomal protein S20 [K02968]
* rpsU (AV940_03610): 30S ribosomal protein S21 [K02970]
* AV940_17840: 50S ribosomal protein L1 [K02863]
* AV940_01810: 50S ribosomal protein L2 [K02886]
* AV940_01795: 50S ribosomal protein L3 [K02906]
* rplD (AV940_01800): 50S ribosomal protein L4 [K02926]
* AV940_17310: 50S ribosomal protein L5 [K02931]
* AV940_17295: 50S ribosomal protein L6 [K02933]
* rplL (AV940_17830): 50S ribosomal protein L7/L12 [K02935]
* rplI (AV940_18190): 50S ribosomal protein L9 [K02939]
* AV940_17835: 50S ribosomal protein L10 [K02864]
* AV940_17845: 50S ribosomal protein L11 [K02867]
* AV940_03895: 50S ribosomal protein L13 [K02871]
* AV940_17320: 50S ribosomal protein L14 [K02874]
* AV940_17275: 50S ribosomal protein L15 [K02876]
* AV940_01830: 50S ribosomal protein L16 [K02878]
* rplQ (AV940_17245): 50S ribosomal protein L17 [K02879]
* AV940_17290: 50S ribosomal protein L18 [K02881]
* AV940_08725: 50S ribosomal protein L19 [K02884]
* rplT (AV940_07420): 50S ribosomal protein L20 [K02887]
* rplU (AV940_02865): 50S ribosomal protein L21 [K02888]
* AV940_01820: 50S ribosomal protein L22 [K02890]
* rplW (AV940_01805): 50S ribosomal protein L23 [K02892]
* rplX (AV940_17315): 50S ribosomal protein L24 [K02895]
* AV940_07850: 50S ribosomal protein L25/general stress protein Ctc [K02897]
* rpmA (AV940_02870): 50S ribosomal protein L27 [K02899]
* rpmB (AV940_00280): 50S ribosomal protein L28 [K02902]
* AV940_01835: 50S ribosomal protein L29 [K02904]
* AV940_17280: 50S ribosomal protein L30 [K02907]
* rpmE (AV940_17545): 50S ribosomal protein L31 [K02909]
* rpmF (AV940_06875): 50S ribosomal protein L32 [K02911]
* rpmG (AV940_00285): 50S ribosomal protein L33 [K02913]
* rpmH (AV940_19650): 50S ribosomal protein L34 [K02914]
* AV940_07425: 50S ribosomal protein L35 [K02916]
* AV940_00155: 16S ribosomal RNA [K01977]
* AV940_12715: 16S ribosomal RNA [K01977]
* AV940_16525: 16S ribosomal RNA [K01977]
* AV940_17110: 16S ribosomal RNA [K01977]
* AV940_01750: 16S ribosomal RNA [K01977]
* AV940_00170: 23S ribosomal RNA [K01980]
* AV940_01755: 23S ribosomal RNA [K01980]
* AV940_17105: 23S ribosomal RNA [K01980]
* AV940_12700: 23S ribosomal RNA [K01980]
* AV940_16510: 23S ribosomal RNA [K01980]
* rrf (AV940_01760): 5S ribosomal RNA [K01985]
* rrf (AV940_12695): 5S ribosomal RNA [K01985]
* rrf (AV940_16505): 5S ribosomal RNA [K01985]
* rrf (AV940_17100): 5S ribosomal RNA [K01985]
* rrf (AV940_00175): 5S ribosomal RNA [K01985]
